EMBL GEMs Afipia felis ATCC 53690: Oxidative Phosphorylation
Organism: Afipia felis ATCC 53690
29 reactions and 34 genes.
The model file names no subsystems; reactions are grouped by the subsystem or pathway that their identifiers have in BiGG, VMH, KEGG or MetaCyc, so a group may be only a fragment of its pathway.

1. Cytochrome oxidase bd (ubiquinol-8: 2 protons) (periplasm) (CYTBDpp)
   2 H+ [cytosol] + 0.5 O2 [cytosol] + Ubiquinol-8 [cytosol] => H2O [cytosol] + Ubiquinone-8 [cytosol] + 2 H+ [periplasm]
   Genes: WP_002717434.1 and WP_081602588.1

2. Formate dehydrogenase (quinone-8: 2 protons) (FDH2), EC 1.2.2.1
   Formate [cytosol] + 3 H+ [cytosol] + Ubiquinone-8 [cytosol] => CO2 [cytosol] + Ubiquinol-8 [cytosol] + 2 H+ [extracellular space]
   Genes: WP_081602533.1 or (WP_002718797.1 and WP_002718798.1 and WP_002718849.1)

3. Formate dehydrogenase (quinone-8) (periplasm) (FDH4pp)
   2 H+ [cytosol] + Ubiquinone-8 [cytosol] + Formate [periplasm] => Ubiquinol-8 [cytosol] + CO2 [periplasm] + H+ [periplasm]
   Genes: (WP_002718797.1 and WP_002718849.1) or (WP_002718798.1 and WP_002718849.1) or (WP_002718797.1 and WP_002718798.1 and WP_002718799.1) or (WP_002718797.1 and WP_002718798.1 and WP_002718849.1)

4. Formate dehydrogenase (quinone-8) (periplasm) (FDH4pp_1), EC 1.2.2.1
   2 H+ [cytosol] + Ubiquinone-8 [cytosol] + Formate [periplasm] => CO2 [cytosol] + Ubiquinol-8 [cytosol] + H+ [periplasm]
   Genes: WP_002718797.1 and WP_002718798.1 and WP_002718849.1

5. Glycerol-3-phosphate dehydrogenase (ubiquinone-8) (G3PD5)
   Glycerol 3-phosphate + Ubiquinone-8 => Dihydroxyacetone phosphate + Ubiquinol-8  (cytosol)
   Genes: WP_002716378.1

6. D-lactate dehydrogenase (LDH_D2)
   D-Lactate + Ubiquinone-8 => Pyruvate + Ubiquinol-8  (cytosol)
   Genes: WP_002716776.1

7. L-Lactate dehydrogenase (ubiquinone) (L_LACD2), EC 1.1.2.3
   L-Lactate + Ubiquinone-8 => Pyruvate + Ubiquinol-8  (cytosol)
   Genes: WP_002716778.1 or WP_002717008.1

8. NADH dehydrogenase (ubiquinone-8 ) (NADH5)
   H+ + NADH + Ubiquinone-8 => NAD+ + Ubiquinol-8  (cytosol)
   Genes: WP_002716402.1

9. NADPH Quinone Reductase (Ubiquinone-8) (NADPHQR2)
   H+ + NADPH + Ubiquinone-8 => NADP+ + Ubiquinol-8  (cytosol)
   Genes: WP_002715795.1

10. NAD transhydrogenase (NADTRHD), EC 1.6.1.3
   NAD+ + NADPH => NADH + NADP+  (cytosol)
   Genes: (WP_002718119.1 and WP_002718714.1) or (WP_002718712.1 and WP_002718714.1)

11. Nitrate reductase (Ubiquinol-8) (NO3R1)
   2 H+ [cytosol] + Nitrate [cytosol] + Ubiquinol-8 [cytosol] => H2O [cytosol] + Nitrite [cytosol] + Ubiquinone-8 [cytosol] + 2 H+ [extracellular space]
   Genes: WP_002718581.1 and WP_002718582.1 and WP_002718584.1 and WP_040308008.1

12. Nitrite Reductase (NADH) (NTRIR2x), EC 1.7.1.4
   5 H+ + 3 NADH + Nitrite => 2 H2O + 3 NAD+ + Ammonium  (cytosol)
   Genes: WP_002715800.1 and WP_002718681.1

13. Nitrate reductase (Ubiquinol-8) (periplasm) (NO3R1pp)
   2 H+ [cytosol] + Nitrate [cytosol] + Ubiquinol-8 [cytosol] => H2O [cytosol] + Nitrite [cytosol] + Ubiquinone-8 [cytosol] + 2 H+ [periplasm]
   Genes: WP_002718581.1 and WP_002718582.1 and WP_002718584.1 and WP_040308008.1

14. QRr
   H+ + NADPH + Ubiquinone => NADP+ + Ubiquinol  (cytosol)
   Genes: WP_002717154.1

15. NAD(P) transhydrogenase (THD2), EC 1.6.1.1
   NADH [cytosol] + NADP+ [cytosol] + 2 H+ [extracellular space] => 2 H+ [cytosol] + NAD+ [cytosol] + NADPH [cytosol]
   Genes: WP_002718119.1 and WP_002718714.1

16. NAD(P) transhydrogenase (periplasm) (THD2pp), EC 1.6.1.1
   NADH [cytosol] + NADP+ [cytosol] + 2 H+ [periplasm] => 2 H+ [cytosol] + NAD+ [cytosol] + NADPH [cytosol]
   Genes: (WP_002718119.1 and WP_002718714.1) or (WP_002718712.1 and WP_002718714.1)

17. Thioredoxin reductase (NADPH) (TRDR), EC 1.8.1.9
   H+ + NADPH + Oxidized thioredoxin => NADP+ + Reduced thioredoxin  (cytosol)
   Genes: WP_002715604.1 or WP_002718074.1 or WP_002718111.1 or WP_040308049.1 or (WP_002717684.1 and WP_002718111.1) or (WP_002717831.1 and WP_002718111.1)

18. CYO1a
   2 H+ [cytosol] + 2 Ferricytochrome c [cytosol] + Ubiquinol [cytosol] => 2 H+ [extracellular space] + 2 Ferrocytochrome c C42H53FeN8O6S2 [cytosol] + Ubiquinone [cytosol]

19. CYO1b
   0.5 O2 + 2 Ferrocytochrome c C42H53FeN8O6S2 => H2O + 2 Ferricytochrome c  (cytosol)
   Genes: WP_002717385.1 and WP_002717386.1 and WP_002717389.1 and WP_002717390.1

20. Dimethyl sulfoxide reductase (Demethylmenaquinol 8) (DMSOR2e)
   2-Demethylmenaquinol 8 [cytosol] + Dimethyl sulfoxide [extracellular space] => 2-Demethylmenaquinone 8 [cytosol] + Dimethyl sulfide [extracellular space] + H2O [extracellular space]

21. NADH dehydrogenase (demethylmenaquinone-8 & 0 protons) (NADH9)
   2-Demethylmenaquinone 8 + H+ + NADH => 2-Demethylmenaquinol 8 + NAD+  (cytosol)
   Genes: WP_002716402.1

22. Formate Dehydrogenase (menaquinone-8: 2 protons) (FDH3), EC 1.2.2.1
   Formate [cytosol] + 3 H+ [cytosol] + Menaquinone 8 [cytosol] => CO2 [cytosol] + Menaquinol 8 [cytosol] + 2 H+ [extracellular space]
   Genes: WP_002718797.1 and WP_002718798.1 and WP_002718849.1

23. Nitrate reductase (Menaquinol-8) (NO3R2)
   2 H+ [cytosol] + Menaquinol 8 [cytosol] + Nitrate [cytosol] => H2O [cytosol] + Menaquinone 8 [cytosol] + Nitrite [cytosol] + 2 H+ [extracellular space]
   Genes: WP_002718581.1 and WP_002718582.1 and WP_002718584.1 and WP_040308008.1

24. Formate Dehydrogenase (menaquinone-8) (periplasm) (FDH5pp)
   2 H+ [cytosol] + Menaquinone 8 [cytosol] + Formate [periplasm] => Menaquinol 8 [cytosol] + CO2 [periplasm] + H+ [periplasm]
   Genes: (WP_002718798.1 and WP_002718849.1) or (WP_002718797.1 and WP_002718798.1 and WP_002718799.1) or (WP_002718797.1 and WP_002718798.1 and WP_002718849.1)

25. Nitrate reductase (Menaquinol-8) (periplasm) (NO3R2pp)
   2 H+ [cytosol] + Menaquinol 8 [cytosol] + Nitrate [cytosol] => H2O [cytosol] + Menaquinone 8 [cytosol] + Nitrite [cytosol] + 2 H+ [periplasm]
   Genes: WP_002718581.1 and WP_002718582.1 and WP_002718584.1 and WP_040308008.1

26. Formate Dehydrogenase (menaquinone-8) (periplasm) (FDH5pp_1), EC 1.2.2.1
   2 H+ [cytosol] + Menaquinone 8 [cytosol] + Formate [periplasm] => CO2 [cytosol] + Menaquinol 8 [cytosol] + H+ [periplasm]
   Genes: WP_002718797.1 and WP_002718798.1 and WP_002718849.1

27. L-Lactate dehydrogenase (menaquinone) (L_LACD3), EC 1.1.2.3
   L-Lactate + Menaquinone 8 => Menaquinol 8 + Pyruvate  (cytosol)
   Genes: WP_002716778.1 or WP_002717008.1

28. NADH dehydrogenase (menaquinone-8 & 0 protons) (NADH10)
   H+ + Menaquinone 8 + NADH => Menaquinol 8 + NAD+  (cytosol)
   Genes: WP_002716402.1 or WP_002718641.1

29. NADPH Quinone Reductase (Menaquinone-8) (NADPHQR3)
   H+ + Menaquinone 8 + NADPH => Menaquinol 8 + NADP+  (cytosol)
   Genes: WP_002718641.1

Genes: WP_002717385.1, WP_002717386.1, WP_002717389.1, WP_002717390.1, WP_002717434.1, WP_081602588.1, WP_081602533.1, WP_002718797.1, WP_002718798.1, WP_002718849.1, WP_002718799.1, WP_002716378.1, WP_002716776.1, WP_002716778.1, WP_002717008.1, WP_002716402.1, WP_002718641.1, WP_002715795.1, WP_002718119.1, WP_002718714.1, WP_002718712.1, WP_002718581.1, WP_002718582.1, WP_002718584.1, WP_040308008.1, WP_002715800.1, WP_002718681.1, WP_002717154.1, WP_002715604.1, WP_002718074.1, WP_002718111.1, WP_040308049.1, WP_002717684.1, WP_002717831.1